Organism: Tripterygium wilfordii
Source: MapMan bin assignment (PLAZA 5.0)

Genes assigned to this bin (2):
- TWI14G0139
- TWI23G0806

MapMan bin: Coenzyme metabolism > iron-sulfur cluster assembly machinery > plastid-to-cytosol iron-sulfur cluster transfer > transfer factor (NEET)
Identifier: 7.11.4.1
Parent bin: Coenzyme metabolism > iron-sulfur cluster assembly machinery > plastid-to-cytosol iron-sulfur cluster transfer
